Fatty acid beta-oxidation in Flavobacterium crocinum

Class: Lipid metabolism. Proteins placed by automatic annotation (unreviewed entries).

Member: 3-hydroxyacyl-CoA dehydrogenase (EC 1.1.1.35). Genes: HYN56_23315 (A0A2S1YSC3)
  a (3S)-3-hydroxyacyl-CoA + NAD(+) = a 3-oxoacyl-CoA + NADH + H(+) [RHEA:22432]
